Pathway: Benzoate degradation - Vagococcus coleopterorum
KEGG pathway vah00362
Organism: Vagococcus coleopterorum (Prokaryotes > Bacteria > Bacilli > Vagococcus)
Projected from a reference pathway through KEGG orthologs, so not all of it need apply to this organism.
Only part of this genome's gene assignments is listed here.
Class: Metabolism > Xenobiotics biodegradation and metabolism

Reactions
- Catechol => 2-Hydroxymuconate semialdehyde. Catechol + Oxygen <=> 2-Hydroxymuconate semialdehyde (R00816, EC 1.13.11.2). Catalysed by catechol 2,3-dioxygenase: G7081_04440, G7081_05305.
- 2-Hydroxymuconate <=> gamma-Oxalocrotonate (R03966, EC 5.3.2.6). Catalysed by 4-oxalocrotonate tautomerase: G7081_03880.
- Acetoacetyl-CoA => Acetyl-CoA. 2 Acetyl-CoA <=> CoA + Acetoacetyl-CoA (R00238, EC 2.3.1.9). Catalysed by acetyl-CoA C-acetyltransferase: G7081_00910.
- 3-Sulfocatechol => 2-Hydroxymuconate. 3-Sulfocatechol + Oxygen + H2O <=> 2-Hydroxymuconate + Sulfite (R07795, EC 1.13.11.2). Catalysed by catechol 2,3-dioxygenase: G7081_04440, G7081_05305.
